Organism: Beta vulgaris subsp. vulgaris
Source: MapMan bin assignment (MapMan store resource 534)

Genes assigned to this bin (2):
- bv3_064850_sejw
- bv5_118290_jpxi

MapMan bin: Cell division > plastid division > plastid separation > plastid-nucleoid partitioning factor (YLMG1)
Identifier: 13.5.4.3
Parent bin: Cell division > plastid division > plastid separation
